Nitrate reduction (assimilation) in Hondaea fermentalgiana

Class: Nitrogen metabolism. Proteins placed by automatic annotation (unreviewed entries).

Member: nitrite reductase [NAD(P)H] (EC 1.7.1.4); nitrite reductase (NADH) (EC 1.7.1.15). Genes: FCC1311_079252 (A0A2R5GLE6)
  NH4(+) + 3 NAD(+) + 2 H2O = nitrite + 3 NADH + 5 H(+) [RHEA:24628]
  NH4(+) + 3 NADP(+) + 2 H2O = nitrite + 3 NADPH + 5 H(+) [RHEA:24632]
